SNARE interactions in vesicular transport - Ricinus communis (castor bean)
KEGG pathway rcu04130
Organism: Ricinus communis (castor bean) (Eukaryotes > Plants > Eudicots > Spurge family)
Derived from the reference map by orthology, which does not show that the pathway is active here.
Class: Genetic Information Processing > Folding, sorting and degradation

Interactions and regulation (reference wiring, genes placed by orthology)
  Key: -> activation, -| inhibition, => induced expression, =| repressed expression, --- binding, -+- dissociation, ..> indirect effect, -/- lost interaction, ... state change.
  8282512 [YKT6] -> the complex of 8263396 [VTI1]/8281852 [VTI1]/8283429 [VTI1] + 8268133 [SYP5]
  107262436 [SFT1]/8268376 [SFT1] -> the complex of 8282512 [YKT6] + 8259752 [GOSR1]/8270591 [GOSR1] + 8270452 [STX5]/8278588 [STX5]
  8274781 [BET1]/8276166 [BET1] -> the complex of 107261660 [SEC22]/8260435 [SEC22] + 8264719 [GOSR2]/8287058 [GOSR2] + 8270452 [STX5]/8278588 [STX5]
  107261660 [SEC22]/8260435 [SEC22] -> the complex of 8265712 [SEC20] + 8260813 [STX18]

Genes
  107261453: syntaxin-112 [K08486]
  107261660: LOW QUALITY PROTEIN: 25.3 kDa vesicle transport protein [K08517]
  107262436: bet1-like protein At1g29060 isoform X1 [K08505]
  8259430: vesicle-associated membrane protein 711 [K08515]
  8259752: Golgi SNAP receptor complex member 1-1 isoform X1 [K08495]
  8259763: syntaxin-121 [K08486]
  8260435: 25.3 kDa vesicle transport protein [K08517]
  8260813: syntaxin-81 [K08492]
  8260951: syntaxin-related protein KNOLLE [K08486]
  8261909: syntaxin-71 [K08506]
  8263396: vesicle transport v-SNARE 11 [K08493]
  8264282: syntaxin-132 isoform X1 [K08486]
  8264719: membrin-11 [K08496]
  8265473: tlg2p-like protein a isoform X1 [K08489]
  8265712: uncharacterized protein LOC8265712 [K08497]
  8268133: syntaxin-52 [K08503]
  8268376: bet1-like protein At4g14600 isoform X1 [K08505]
  8270452: syntaxin-31 isoform X1 [K08490]
  8270591: Golgi SNAP receptor complex member 1-2 [K08495]
  8271948: vesicle-associated membrane protein 714 [K08515]
  8272216: vesicle-associated membrane protein 711 [K08515]
  8274781: bet1-like SNARE 1-1 [K08504]
  8276166: bet1-like SNARE 1-2 isoform X1 [K08504]
  8278588: syntaxin-32 isoform X1 [K08490]
  8281759: syntaxin-124 [K08486]
  8281852: vesicle transport v-SNARE 12 isoform X1 [K08493]
  8281874: syntaxin-61 [K08500]
  8282392: syntaxin-132 [K08486]
  8282512: VAMP-like protein YKT61 [K08516]
  8283429: vesicle transport v-SNARE 13 [K08493]
  8284544: syntaxin-71 [K08506]
  8285326: syntaxin-112 [K08486]
  8286034: syntaxin-72 [K08506]
  8287058: membrin-11 [K08496]
  8287137: syntaxin-43 [K08489]
